MapMan bin: Solute transport > primary active transport > V-type ATPase complex > peripheral V1 subcomplex > subunit E
Species: Chlamydomonas reinhardtii
Database: MapMan bin assignment (PLAZA 5.0)
Identifier: 24.1.1.2.5
Parent bin: Solute transport > primary active transport > V-type ATPase complex > peripheral V1 subcomplex

Genes assigned to this bin (1):
- CHLRE_17g734500v5 (uncharacterized protein)
